Secondary Metabolites: Leucine Biosynthesis (SMP0451588)

Organism: Escherichia coli (strain SE11)
Category: Metabolite Pathway / Metabolic
Propagated by homology from SMP0000996

Reactions among these elements
1. 3-Isopropylmalate + NAD => NADH + Hydrogen Ion + 2-Isopropyl-3-oxosuccinate; catalysed by 3-isopropylmalate dehydrogenase
2. 2-Isopropyl-3-oxosuccinate + Hydrogen Ion => Carbon dioxide + Ketoleucine

Proteins
4-hydroxy-2-oxovalerate aldolase; aconitate hydratase; 3-isopropylmalate dehydratase small subunit; 3-isopropylmalate dehydrogenase; Aminodeoxychorismate lyase; Aminotransferase

Genes in the diagram
mhpE, ECSE_1326, leuD, ECSE_1974, leuB, ECSE_1160, ECSE_0987

Compounds and other labels in the diagram
2-Isopropyl-3-oxosuccinate; 2-Isopropylmalic acid; 3-Isopropylmalate; 3-isopropylmalate dehydratase small subunit ; 3-isopropylmalate dehydrogenase ; 3-Methyl-2-oxovaleric acid; Acetyl-CoA; Carbon dioxide; Coenzyme A; Hydrogen Ion; Isopropylmaleate; Ketoleucine; L-Glutamic acid; L-Leucine; NAD; NADH; Oxoglutaric acid; Water

Summary
Leucine biosynthesis involves a five-step conversion process starting with a 3-methyl-2-oxovaleric acid interacting with acetyl-CoA and a water molecule through a 2-isopropylmalate synthase resulting in Coenzyme A, hydrogen Ion and 2-isopropylmalic acid. The latter compound reacts with isopropylmalate isomerase which dehydrates the compound resulting in a Isopropylmaleate. This compound reacts with water through a isopropylmalate isomerase resulting in 3-isopropylmalate. This compound interacts with a NAD-driven D-malate / 3-isopropylmalate dehydrogenase results in 2-isopropyl-3-oxosuccinate. This compound interacts spontaneously with hydrogen resulting in the release of carbon dioxide and ketoleucine. Ketoleucine interacts in a reversible reaction with L-glutamic acid through a branched-chain amino-acid aminotransferase resulting in Oxoglutaric acid and L-leucine. 2-isopropylmalate synthase and terminal transaminase TyrB can both be suppressed by leucine. 2-keto-isovalerate and tyrosine can both inhibit the TyrB, which lead to absence of IlvE activity. Without IlvE activity, 2-ketoisocaproate could not convert to leucine since branched-chain amino-acid aminotransferase (IlvE) is the only enzyme to facilitate the reaction.